Hexose metabolism in Solitalea canadensis DSM 3403

Class: Carbohydrate metabolism. Proteins placed by automatic annotation (unreviewed entries).

Member: aldose 1-epimerase (EC 5.1.3.3). Genes: Solca_4152 (H8KL59)
  alpha-D-glucose = beta-D-glucose [RHEA:10264]
